Glycolysis / Gluconeogenesis in Ornithinibacillus californiensis DSM 16628
Subsystem of EMBL GEMs Ornithinibacillus californiensis DSM 16628, a genome-scale metabolic model of Ornithinibacillus californiensis DSM 16628. It holds 19 reactions and 25 genes.
The model file names no subsystems; reactions are grouped by the subsystem or pathway that their identifiers have in BiGG, VMH, KEGG or MetaCyc, so a group may be only a fragment of its pathway.

- Ethanol + Nicotinamide adenine dinucleotide phosphate ⇌ Acetaldehyde + H+ + Nicotinamide adenine dinucleotide phosphate - reduced in the cytosol. Alcohol dehydrogenase (ethanol, NADP) (EC 1.1.1.1, 1.1.1.184, 1.1.1.2), encoded by WP_047983892.1 or WP_047985521.1 or WP_047986468.1.
- D-Glycerate 2-phosphate ⇌ H2O + Phosphoenolpyruvate in the cytosol. Enolase (EC 4.2.1.11), encoded by WP_047984116.1.
- ADP + H+ + Phosphoenolpyruvate → ATP + Pyruvate in the cytosol. Pyruvate kinase (EC 2.7.1.40), encoded by WP_047985074.1.
- Coenzyme A + Nicotinamide adenine dinucleotide + Pyruvate → Acetyl-CoA + CO2 + Nicotinamide adenine dinucleotide - reduced in the cytosol. Pyruvate dehydrogenase (EC 2.3.1.12), encoded by (WP_047982946.1 and WP_047982947.1 and WP_047982948.1) or (WP_047982946.1 and WP_047982947.1 and WP_047982948.1 and WP_047982949.1).
- Nicotinamide adenine dinucleotide + Dihydrolipolprotein → H+ + Nicotinamide adenine dinucleotide - reduced + Lipoylprotein in the cytosol. Glycine-cleavage complex (EC 1.8.1.4), encoded by WP_047982946.1.
- D-Glycerate 2-phosphate ⇌ 3-Phospho-D-glycerate in the cytosol. Phosphoglycerate mutase (EC 5.4.2.12), encoded by WP_047984392.1 or WP_047985489.1 or WP_047985945.1.
- D-Fructose 6-phosphate ⇌ Dihydroxyacetone + Glyceraldehyde 3-phosphate in the cytosol. Fructose 6-phosphate aldolase (EC 4.1.2), no gene assigned.
- D-Fructose 1,6-bisphosphate ⇌ Dihydroxyacetone phosphate + Glyceraldehyde 3-phosphate in the cytosol. Fructose-bisphosphate aldolase (EC 4.1.2.13), encoded by WP_047983806.1.
- Dihydroxyacetone phosphate ⇌ Glyceraldehyde 3-phosphate in the cytosol. Triose-phosphate isomerase (EC 5.3.1.1), encoded by WP_047984114.1.
- Glyceraldehyde 3-phosphate + Nicotinamide adenine dinucleotide + Phosphate ⇌ 3-Phospho-D-glyceroyl phosphate + H+ + Nicotinamide adenine dinucleotide - reduced in the cytosol. Glyceraldehyde-3-phosphate dehydrogenase (EC 1.2.1.59), encoded by WP_047984112.1.
- 3-Phospho-D-glyceroyl phosphate + H+ + Nicotinamide adenine dinucleotide phosphate - reduced → Glyceraldehyde 3-phosphate + Nicotinamide adenine dinucleotide phosphate + Phosphate in the cytosol. Glyceraldehyde-3-phosphate dehydrogenase (NAD(P)+) (phosphorylating) (EC 1.2.1.59), encoded by WP_047985064.1.
- D-Fructose 1,6-bisphosphate + H2O → D-Fructose 6-phosphate + Phosphate in the cytosol. Fructose-bisphosphatase (EC 3.1.3.11), encoded by WP_047983626.1 or WP_047983803.1.
- ATP + D-Fructose 6-phosphate → ADP + D-Fructose 1,6-bisphosphate + H+ in the cytosol. Phosphofructokinase (EC 2.7.1.11), encoded by WP_047985075.1.
- D-Glucose 6-phosphate ⇌ D-Fructose 6-phosphate in the cytosol. Glucose-6-phosphate isomerase (EC 5.3.1.9), encoded by WP_047983660.1.
- D-Glucose 6-phosphate + H2O → D-Glucose + Phosphate in the cytosol. Glucose-6-phosphate phosphatase (EC 3.1.3.9), encoded by WP_084710654.1.
- ATP + D-Glucose → ADP + D-Glucose 6-phosphate + H+ in the cytosol. Hexokinase (D-glucose:ATP) (EC 2.7.1.2), encoded by WP_047984135.1 or WP_047985177.1.
- Glycogen + Phosphate → D-Glucose 1-phosphate in the cytosol. Glycogen phosphorylase, no gene assigned.
- ATP + D-Glucose 1-phosphate + H+ → ADPglucose + Diphosphate in the cytosol. Glucose-1-phosphate adenylyltransferase (EC 2.7.7.27), encoded by WP_047983971.1.
- ADPglucose → ADP + Glycogen + H+ in the cytosol. Glycogen synthase (ADPGlc) (EC 2.4.1.21), encoded by WP_047985292.1.

Genes: WP_047983892.1, WP_047985521.1, WP_047986468.1, WP_047984116.1, WP_047983806.1, WP_047983626.1, WP_047983803.1, WP_084710654.1, WP_047984112.1, WP_047985064.1, WP_047982946.1, WP_047985292.1, WP_047983971.1, WP_047984135.1, WP_047985177.1, WP_047982947.1, WP_047982948.1, WP_047982949.1, WP_047985075.1, WP_047983660.1, WP_047984392.1, WP_047985489.1, WP_047985945.1, WP_047985074.1, WP_047984114.1